AGORA2 Lactobacillus johnsonii ERR2221205: Glycolysis/gluconeogenesis
Organism: Lactobacillus johnsonii ERR2221205
25 reactions and 31 genes.
Reactions are grouped by the subsystem they have in other AGORA2 strains.

1. 6-phospho-beta-glucosidase, EC 3.2.1.86
   H2O + Salicin 6-phosphate -> 2-(Hydroxymethyl)phenol + D-Glucose 6-phosphate  (cytoplasm)
   Genes: ERR2221205.contigs.RAST.CDS.920 or ERR2221205.contigs.RAST.CDS.1039 or ERR2221205.contigs.RAST.CDS.926 or ERR2221205.contigs.RAST.CDS.188 or ERR2221205.contigs.RAST.CDS.1433 or ERR2221205.contigs.RAST.CDS.931

2. alpha-D-Glucose 6-phosphate ketol-isomerase, EC 5.3.1.9
   D-Glucose 6-phosphate <-> beta-D-glucose 6-phosphate  (cytoplasm)
   Genes: ERR2221205.contigs.RAST.CDS.550

3. beta-D-Glucose 6-phosphate ketol-isomerase, EC 5.3.1.9
   beta-D-glucose 6-phosphate <-> D-Fructose 6-phosphate  (cytoplasm)
   Genes: ERR2221205.contigs.RAST.CDS.550

4. Phosphofructokinase, EC 2.7.1.11
   ATP + D-Fructose 6-phosphate -> ADP + D-Fructose 1,6-bisphosphate + H+  (cytoplasm)
   Genes: ERR2221205.contigs.RAST.CDS.1272

5. Fructose-Bisphosphate Aldolase, EC 4.1.2.13
   D-Fructose 1,6-bisphosphate <-> Dihydroxyacetone phosphate + Glyceraldehyde 3-phosphate  (cytoplasm)
   Genes: ERR2221205.contigs.RAST.CDS.1008

6. Triose-Phosphate Isomerase, EC 5.3.1.1
   Dihydroxyacetone phosphate <-> Glyceraldehyde 3-phosphate  (cytoplasm)
   Genes: ERR2221205.contigs.RAST.CDS.1523

7. Glyceraldehyde-3-Phosphate Dehydrogenase, EC 1.2.1.12, 1.2.1.59
   Glyceraldehyde 3-phosphate + NAD+ + phosphate <-> 3-Phospho-D-glyceroyl phosphate + H+ + NADH  (cytoplasm)
   Genes: ERR2221205.contigs.RAST.CDS.1525

8. Phosphoglycerate Kinase, EC 2.7.2.3
   3-Phospho-D-glycerate + ATP <-> 3-Phospho-D-glyceroyl phosphate + ADP  (cytoplasm)
   Genes: ERR2221205.contigs.RAST.CDS.1524

9. Glucose-6-Phosphate Isomerase, EC 5.3.1.9
   D-Glucose 6-phosphate <-> D-Fructose 6-phosphate  (cytoplasm)
   Genes: ERR2221205.contigs.RAST.CDS.550

10. phosphoglucomutase, EC 5.4.2.2
   beta D-Glucose 1-phosphate <-> beta-D-glucose 6-phosphate  (cytoplasm)
   Genes: ERR2221205.contigs.RAST.CDS.900

11. Phosphoglucomutase, EC 5.4.2.2, 5.4.2.5, 5.4.2.8
   D-Glucose 1-phosphate <-> D-Glucose 6-phosphate  (cytoplasm)

12. Salicin 6 phosphate glucohydrolase, EC 3.2.1.86
   H2O + Salicin 6-phosphate -> 2-(Hydroxymethyl)phenol + beta-D-glucose 6-phosphate  (cytoplasm)
   Genes: ERR2221205.contigs.RAST.CDS.1039 or ERR2221205.contigs.RAST.CDS.920 or ERR2221205.contigs.RAST.CDS.926 or ERR2221205.contigs.RAST.CDS.931 or ERR2221205.contigs.RAST.CDS.188 or ERR2221205.contigs.RAST.CDS.1433

13. Arbutin 6-phosphate glucohydrolase, EC 3.2.1.86
   Arbutin 6-phosphate + H2O -> D-Glucose 6-phosphate + Hydroquinone  (cytoplasm)
   Genes: ERR2221205.contigs.RAST.CDS.1433 or ERR2221205.contigs.RAST.CDS.188 or ERR2221205.contigs.RAST.CDS.931 or ERR2221205.contigs.RAST.CDS.1039 or ERR2221205.contigs.RAST.CDS.926 or ERR2221205.contigs.RAST.CDS.920

14. Arbutin 6-phosphate glucohydrolase, EC 3.2.1.86
   Arbutin 6-phosphate + H2O -> beta-D-glucose 6-phosphate + Hydroquinone  (cytoplasm)
   Genes: ERR2221205.contigs.RAST.CDS.931 or ERR2221205.contigs.RAST.CDS.188 or ERR2221205.contigs.RAST.CDS.1433 or ERR2221205.contigs.RAST.CDS.1039 or ERR2221205.contigs.RAST.CDS.926 or ERR2221205.contigs.RAST.CDS.920

15. alcohol dehydrogenase (ethanol), EC 1.1.1.1, 1.1.1.71
   Ethanol + NAD+ <-> Acetaldehyde + H+ + NADH  (cytoplasm)
   Genes: ERR2221205.contigs.RAST.CDS.1303 or ERR2221205.contigs.RAST.CDS.490 or ERR2221205.contigs.RAST.CDS.12 or ERR2221205.contigs.RAST.CDS.1302

16. 6-phospho-beta-glucosidase, EC 3.2.1.86
   6-Phospho-beta-D-glucosyl-(1,4)-D-glucose + H2O -> D-Glucose 6-phosphate + D-glucose  (cytoplasm)
   Genes: ERR2221205.contigs.RAST.CDS.1433 or ERR2221205.contigs.RAST.CDS.188 or ERR2221205.contigs.RAST.CDS.931 or ERR2221205.contigs.RAST.CDS.1039 or ERR2221205.contigs.RAST.CDS.920 or ERR2221205.contigs.RAST.CDS.926

17. aldose 1-epimerase (glucose), reversible, EC 5.1.3.3
   beta D-glucose <-> D-glucose  (cytoplasm)
   Genes: ERR2221205.contigs.RAST.CDS.1536

18. Hexokinase (D-Glucose:ATP), EC 2.7.1.1, 2.7.1.2
   ATP + D-glucose -> ADP + D-Glucose 6-phosphate + H+  (cytoplasm)

19. Enolase, EC 4.2.1.11
   D-Glycerate 2-phosphate <-> H2O + Phosphoenolpyruvate  (cytoplasm)
   Genes: ERR2221205.contigs.RAST.CDS.1771 or ERR2221205.contigs.RAST.CDS.1737 or ERR2221205.contigs.RAST.CDS.1522

20. Pyruvate Kinase, EC 2.7.1.40
   ADP + H+ + Phosphoenolpyruvate -> ATP + Pyruvate  (cytoplasm)
   Genes: ERR2221205.contigs.RAST.CDS.1273

21. L-Lactate Dehydrogenase, EC 1.1.1.27
   L-lactate + NAD+ <-> H+ + NADH + Pyruvate  (cytoplasm)
   Genes: ERR2221205.contigs.RAST.CDS.180 or ERR2221205.contigs.RAST.CDS.294 or ERR2221205.contigs.RAST.CDS.1118

22. fructose-1-phosphate kinase, EC 2.7.1.56
   ATP + D-Fructose 1-phosphate -> ADP + D-Fructose 1,6-bisphosphate + H+  (cytoplasm)
   Genes: (ERR2221205.contigs.RAST.CDS.961 or ERR2221205.contigs.RAST.CDS.369 or ERR2221205.contigs.RAST.CDS.384) and (ERR2221205.contigs.RAST.CDS.369 or ERR2221205.contigs.RAST.CDS.961)

23. pyruvate dehydrogenase (dihydrolipoamide dehydrogenase), EC 1.8.1.4
   dihydrolipoamide + NAD+ -> H+ + lipoamide + NADH  (cytoplasm)
   Genes: ERR2221205.contigs.RAST.CDS.152

24. Phosphofructokinase, EC 2.7.1.11
   ATP + D-Tagatose 6-phosphate -> ADP + H+ + D-Tagatose 1,6-biphosphate  (cytoplasm)
   Genes: ((ERR2221205.contigs.RAST.CDS.961 or ERR2221205.contigs.RAST.CDS.369 or ERR2221205.contigs.RAST.CDS.384) and (ERR2221205.contigs.RAST.CDS.961 or ERR2221205.contigs.RAST.CDS.369)) or ERR2221205.contigs.RAST.CDS.1272

25. Phosphoglycerate Mutase, EC 5.4.2.1, 5.4.2.11, 5.4.2.12
   D-Glycerate 2-phosphate <-> 3-Phospho-D-glycerate  (cytoplasm)
   Genes: ERR2221205.contigs.RAST.CDS.955 or ERR2221205.contigs.RAST.CDS.1092